Organism: Aliirhizobium wenxiniae. Proteins placed by automatic annotation (unreviewed entries).

Sub-pathway: lipid IV(A) from (3R)-3-hydroxytetradecanoyl-[acyl-carrier-protein] and UDP-N-acetyl-alpha-D-glucosamine
Step 1 of 6: acyl-[acyl-carrier-protein]--UDP-N-acetylglucosamine O-acyltransferase (EC 2.3.1.129). Genes: lpxA (HNQ72_000583, A0A7W9Y2G8)
  a (3R)-hydroxyacyl-[ACP] + UDP-N-acetyl-alpha-D-glucosamine = a UDP-3-O-[(3R)-3-hydroxyacyl]-N-acetyl-alpha-D-glucosamine + holo-[ACP] [RHEA:67812]
Step 2 of 6: UDP-3-O-acyl-N-acetylglucosamine deacetylase (EC 3.5.1.108). Genes: lpxC (HNQ72_000662, A0A7W9Y2T7)
  a UDP-3-O-[(3R)-3-hydroxyacyl]-N-acetyl-alpha-D-glucosamine + H2O = a UDP-3-O-[(3R)-3-hydroxyacyl]-alpha-D-glucosamine + acetate [RHEA:67816]
Step 6 of 6: tetraacyldisaccharide 4'-kinase (EC 2.7.1.130). Genes: lpxK (HNQ72_002425, A0A7W9Y6A1)
  a lipid A disaccharide + ATP = a lipid IVA + ADP + H(+) [RHEA:67840]

Pathway: lipid IV(A) biosynthesis (glycolipid biosynthesis) in Aliirhizobium wenxiniae.
